A KEGG organism pathway
Organism: Tenacibaculum polynesiense (Prokaryotes > Bacteria > Bacteroidota > Tenacibaculum)
Genes are placed on KEGG's reference pathway by orthology. The organism may not use every step.
Only part of this genome's gene assignments is listed here.

[Reactions]
Taurine => 5-L-Glutamyl-taurine. (5-L-Glutamyl)-peptide + Taurine <=> Peptide + 5-L-Glutamyl-taurine (R01687, EC 2.3.2.2). Catalysed by gamma-glutamyltranspeptidase / glutathione hydrolase: ggt (T19A14A_1736).

The pathway described above: Taurine and hypotaurine metabolism - Tenacibaculum polynesiense
KEGG pathway tpoy00430
Class: Metabolism > Metabolism of other amino acids
